One subsystem of KBase model GCF_000015305.1, a genome-scale metabolic model of Mycolicibacterium vanbaalenii PYR-1: 3 reactions and 2 genes.
The model file names no subsystems; reactions are grouped by the subsystem or pathway that their identifiers have in BiGG, VMH, KEGG or MetaCyc, so a group may be only a fragment of its pathway.

1. D-glucarate hydro-lyase, EC 4.2.1.40
   D-Glucarate => H2O + 2-Dehydro-3-deoxy-D-glucarate  (cytosol)
   Genes: MVAN_RS05135

2. D-Glucarate hydro-lyase, EC 4.2.1.40
   D-Glucarate => H2O + 5-Dehydro-4-deoxy-D-glucarate  (cytosol)
   Genes: MVAN_RS05135

3. 5-Dehydro-4-deoxy-D-glucarate hydro-lyase (decarboxylating), EC 4.2.1.41
   H+ + 5-Dehydro-4-deoxy-D-glucarate => H2O + CO2 + 2,5-Dioxopentanoate  (cytosol)
   Genes: MVAN_RS05205

Subsystem: Ascorbate and aldarate metabolism